G protein gated Potassium channels

Organism: Mus musculus
Source: Reactome R-MMU-1296059; GO: potassium ion transmembrane transport (GO:0071805)

Inferred computationally, by protein orthology, from the curated human pathway; names of forms and residue numbers follow that pathway's proteins.

Part of: Inwardly rectifying K+ channels
Sub-pathways:
- Activation of G protein gated Potassium channels

Evidence (PubMed): 20921230

Genes (sub-pathways included) (29): Gabbr1, Gabbr2, Gnb1, Gnb2, Gnb3, Gnb4, Gnb5, Gng10, Gng11, Gng12, Gng13, Gng2, Gng3, Gng4, Gng5, Gng7, Gng8, Gngt1, Gngt2, Kcnj10, Kcnj12, Kcnj15, Kcnj16, Kcnj2, Kcnj3, Kcnj4, Kcnj5, Kcnj6, Kcnj9